Organism: Companilactobacillus paralimentarius DSM 13238 = JCM 10415. Proteins placed by automatic annotation (unreviewed entries).

Sub-pathway: AMP from IMP
Step 1 of 2: adenylosuccinate synthase (EC 6.3.4.4). Genes: purA (FD33_GL001865, A0A0R1PGR4)
  IMP + L-aspartate + GTP = N(6)-(1,2-dicarboxyethyl)-AMP + GDP + phosphate + 2 H(+) [RHEA:15753]
Step 2 of 2: adenylosuccinate lyase (EC 4.3.2.2). Genes: FD33_GL000021 (A0A0R1PEZ1)
  (2S)-2-[5-amino-1-(5-phospho-beta-D-ribosyl)imidazole-4-carboxamido]succinate = 5-amino-1-(5-phospho-beta-D-ribosyl)imidazole-4-carboxamide + fumarate [RHEA:23920]
  N(6)-(1,2-dicarboxyethyl)-AMP = fumarate + AMP [RHEA:16853]

Pathway: AMP biosynthesis via de novo pathway (purine metabolism) in Companilactobacillus paralimentarius DSM 13238 = JCM 10415.
